Pathway: D-Amino acid metabolism - Demequina sp. TMPB413
KEGG pathway dem00470
Organism: Demequina sp. TMPB413 (Prokaryotes > Bacteria > Actinomycetota > Demequina)
Derived from the reference map by orthology, which does not show that the pathway is active here.
Class: Metabolism > Metabolism of other amino acids

Reactions:
- L-Arginine <=> D-Arginine (R00567, EC 5.1.1.10). Catalysed by amino-acid racemase: LGT36_010360.
- L-Alanine <=> D-Alanine (R00401, EC 5.1.1.1). Catalysed by alanine racemase: alr (LGT36_000485).
- D-Alanine => D-Alanyl-D-alanine. ATP + 2 D-Alanine <=> ADP + Orthophosphate + D-Alanyl-D-alanine (R01150, EC 6.3.2.4). Catalysed by D-alanine-D-alanine ligase: LGT36_002565, LGT36_011985.
- L-Glutamine <=> D-Glutamine (R00579, EC 5.1.1.10). Catalysed by amino-acid racemase: LGT36_010360.
- D-Glutamine => D-Glutamate. D-Glutamine + H2O <=> D-Glutamate + Ammonia (R01579, EC 3.5.1.2). Catalysed by phosphoribosylformylglycinamidine synthase subunit PurQ / glutaminase: purQ (LGT36_010390).
- D-Glutamate => UDP-N-acetylmuramoyl-L-alanyl-D-glutamate. ATP + UDP-N-acetylmuramoyl-L-alanine + D-Glutamate <=> ADP + Orthophosphate + UDP-N-acetylmuramoyl-L-alanyl-D-glutamate (R02783, EC 6.3.2.9). Catalysed by UDP-N-acetylmuramoylalanine--D-glutamate ligase: murD (LGT36_006465).
- L-Glutamate <=> D-Glutamate (R00260, EC 5.1.1.3). Catalysed by glutamate racemase: murI (LGT36_007830).
- L-Serine <=> D-Serine (R00589, EC 5.1.1.10). Catalysed by amino-acid racemase: LGT36_010360.
- L-Ornithine <=> D-Ornithine (R00672, EC 5.1.1.10, 5.1.1.12). Catalysed by ornithine racemase: LGT36_013020; amino-acid racemase: LGT36_010360.
- L-Cysteine <=> D-Cysteine (R00903, EC 5.1.1.10). Catalysed by amino-acid racemase: LGT36_010360.
- LL-2,6-Diaminoheptanedioate <=> meso-2,6-Diaminoheptanedioate (R02735, EC 5.1.1.7). Catalysed by diaminopimelate epimerase: dapF (LGT36_006595).
- meso-2,6-Diaminoheptanedioate => L-Lysine. meso-2,6-Diaminoheptanedioate <=> L-Lysine + CO2 (R00451, EC 4.1.1.20). Catalysed by diaminopimelate decarboxylase: lysA (LGT36_001465).
- L-Lysine <=> D-Lysine (R00460, EC 5.1.1.10). Catalysed by amino-acid racemase: LGT36_010360.
